Organism: Lentzea jiangxiensis. Proteins placed by automatic annotation (unreviewed entries).

Sub-pathway: isopentenyl diphosphate from 1-deoxy-D-xylulose 5-phosphate
Step 1 of 6: 1-deoxy-D-xylulose-5-phosphate reductoisomerase (EC 1.1.1.267). Genes: dxr (SAMN05421507_1011100, A0A1H0G7C8)
  2-C-methyl-D-erythritol 4-phosphate + NADP(+) = 1-deoxy-D-xylulose 5-phosphate + NADPH + H(+) [RHEA:13717]
Step 2 of 6: 2-C-methyl-D-erythritol 4-phosphate cytidylyltransferase (EC 2.7.7.60). Genes: ispD (SAMN05421507_104311, A0A1H0N8L6)
  2-C-methyl-D-erythritol 4-phosphate + CTP + H(+) = 4-CDP-2-C-methyl-D-erythritol + diphosphate [RHEA:13429]
Step 3 of 6: 4-(cytidine 5'-diphospho)-2-C-methyl-D-erythritol kinase (EC 2.7.1.148). Genes: ispE (SAMN05421507_1045, A0A1H0MIH1)
  4-CDP-2-C-methyl-D-erythritol + ATP = 4-CDP-2-C-methyl-D-erythritol 2-phosphate + ADP + H(+) [RHEA:18437]
Step 4 of 6: 2-C-methyl-D-erythritol 2,4-cyclodiphosphate synthase (EC 4.6.1.12). Genes: ispF (SAMN05421507_104312, A0A1H0N8U5)
  4-CDP-2-C-methyl-D-erythritol 2-phosphate = 2-C-methyl-D-erythritol 2,4-cyclic diphosphate + CMP [RHEA:23864]
Step 5 of 6: (E)-4-hydroxy-3-methylbut-2-enyl-diphosphate synthase (flavodoxin) (EC 1.17.7.3). Genes: ispG (SAMN05421507_1011102, A0A1H0G7K0), ispG (SAMN05421507_112181, A0A1H0UQI2)
  (2E)-4-hydroxy-3-methylbut-2-enyl diphosphate + oxidized [flavodoxin] + H2O + 2 H(+) = 2-C-methyl-D-erythritol 2,4-cyclic diphosphate + reduced [flavodoxin] [RHEA:43604]
Step 6 of 6: 4-hydroxy-3-methylbut-2-enyl diphosphate reductase (EC 1.17.7.4). Genes: ispH (SAMN05421507_109147, A0A1H0T7X9), ispH (SAMN05421507_112183, A0A1H0UQC3)
  isopentenyl diphosphate + 2 oxidized [2Fe-2S]-[ferredoxin] + H2O = (2E)-4-hydroxy-3-methylbut-2-enyl diphosphate + 2 reduced [2Fe-2S]-[ferredoxin] + 2 H(+) [RHEA:24488]
  dimethylallyl diphosphate + 2 oxidized [2Fe-2S]-[ferredoxin] + H2O = (2E)-4-hydroxy-3-methylbut-2-enyl diphosphate + 2 reduced [2Fe-2S]-[ferredoxin] + 2 H(+) [RHEA:24825]
Step 6 of 6: 4-hydroxy-3-methylbut-2-enyl diphosphate reductase (EC 1.17.7.4). Genes: ispH (SAMN05421507_12137, A0A1H0WPT9)
  dimethylallyl diphosphate + 2 oxidized [2Fe-2S]-[ferredoxin] + H2O = (2E)-4-hydroxy-3-methylbut-2-enyl diphosphate + 2 reduced [2Fe-2S]-[ferredoxin] + 2 H(+) [RHEA:24825]
  isopentenyl diphosphate + 2 oxidized [2Fe-2S]-[ferredoxin] + H2O = (2E)-4-hydroxy-3-methylbut-2-enyl diphosphate + 2 reduced [2Fe-2S]-[ferredoxin] + 2 H(+) [RHEA:24488]

Pathway: isopentenyl diphosphate biosynthesis via DXP pathway (isoprenoid biosynthesis) in Lentzea jiangxiensis.
